# O-Antigen nucleotide sugar biosynthesis - Labrys sp. KNU-23
KEGG pathway lne00541
Organism: Labrys sp. KNU-23 (Prokaryotes > Bacteria > Alphaproteobacteria > Labrys)
Derived from the reference map by orthology, which does not show that the pathway is active here.
Class: Metabolism > Glycan biosynthesis and metabolism

dTDP-L-Rha biosynthesis, Glc-1P => dTDP-L-Rha (module M00793, complete in this genome)
Step 1: D-Glucose 1-phosphate => dTDP-glucose. dTTP + D-Glucose 1-phosphate <=> Diphosphate + dTDP-glucose (R02328, EC 2.7.7.24). Catalysed by glucose-1-phosphate thymidylyltransferase: rfbA (FZC33_17020).
Step 2: dTDP-glucose => dTDP-4-oxo-6-deoxy-D-glucose. dTDP-glucose <=> dTDP-4-oxo-6-deoxy-D-glucose + H2O (R06513, EC 4.2.1.46). Catalysed by dTDP-glucose 4,6-dehydratase: rfbB (FZC33_17030).
Step 3: dTDP-4-oxo-6-deoxy-D-glucose <=> dTDP-4-dehydro-beta-L-rhamnose (R06514, EC 5.1.3.13). Catalysed by dTDP-4-dehydrorhamnose 3,5-epimerase: rfbC (FZC33_17035), FZC33_10575.
Step 4: dTDP-4-dehydro-beta-L-rhamnose => dTDP-L-rhamnose. dTDP-L-rhamnose + NADP+ <=> dTDP-4-dehydro-beta-L-rhamnose + NADPH + H+ (R02777, EC 1.1.1.133). Catalysed by dTDP-4-dehydrorhamnose reductase: rfbD (FZC33_17025).

GDP-L-Fuc biosynthesis, GDP-Man => GDP-L-Fuc (module M01016, complete in this genome)
Step 1: GDP-mannose => GDP-4-dehydro-6-deoxy-D-mannose. GDP-mannose <=> GDP-4-dehydro-6-deoxy-D-mannose + H2O (R00888, EC 4.2.1.47). Catalysed by GDPmannose 4,6-dehydratase: gmd (FZC33_18665).
Step 2: GDP-4-dehydro-6-deoxy-D-mannose => GDP-L-fucose. GDP-L-fucose + NADP+ <=> GDP-4-dehydro-6-deoxy-D-mannose + NADPH + H+ (R05692, EC 1.1.1.271). Catalysed by GDP-L-fucose synthase: FZC33_18660.

GDP-D-Rha4N biosynthesis, Fru-6P => GDP-D-Rha4N (module M01006, partly present)
Step 1: D-Fructose 6-phosphate => D-Mannose 6-phosphate. D-Mannose 6-phosphate <=> D-Fructose 6-phosphate (R00772, EC 5.3.1.8). Catalysed by mannose-6-phosphate isomerase: FZC33_02145; mannose-1-phosphate guanylyltransferase / mannose-6-phosphate isomerase: FZC33_08470.
Step 2: D-Mannose 6-phosphate => D-Mannose 1-phosphate. Reaction R01818. No gene is listed for this step.
Step 3: D-Mannose 1-phosphate <=> GDP-mannose. GTP + D-Mannose 1-phosphate <=> Diphosphate + GDP-mannose (R00885, EC 2.7.7.13). Catalysed by mannose-1-phosphate guanylyltransferase / mannose-6-phosphate isomerase: FZC33_08470.
Step 4: GDP-mannose => GDP-4-dehydro-6-deoxy-D-mannose. Reaction R00888 (gmd), as in step 1 of module M01016.
Step 5: GDP-4-dehydro-6-deoxy-D-mannose => GDP-4-amino-4,6-dideoxy-alpha-D-mannose. GDP-4-amino-4,6-dideoxy-alpha-D-mannose + 2-Oxoglutarate <=> GDP-4-dehydro-6-deoxy-D-mannose + L-Glutamate (R10460, EC 2.6.1.102). Catalysed by perosamine synthetase: FZC33_13455.

CDP-Abe biosynthesis, Glc-1P => CDP-Abe (module M01030, partly present)
Step 1: D-Glucose 1-phosphate <=> CDP-glucose. CTP + D-Glucose 1-phosphate <=> Diphosphate + CDP-glucose (R00956, EC 2.7.7.33). Catalysed by glucose-1-phosphate cytidylyltransferase: rfbF (FZC33_10560).
Step 2: CDP-glucose => CDP-4-dehydro-6-deoxy-D-glucose. CDP-glucose <=> CDP-4-dehydro-6-deoxy-D-glucose + H2O (R02426, EC 4.2.1.45). Catalysed by CDP-glucose 4,6-dehydratase: rfbG (FZC33_10565).
Step 3: CDP-4-dehydro-6-deoxy-D-glucose => CDP-4-dehydro-3,6-dideoxy-D-glucose. Reaction R03391 or R03392. No gene is listed for this step.
Step 4: CDP-4-dehydro-3,6-dideoxy-D-glucose => CDP-abequose. Reaction R08711. No gene is listed for this step.

UDP-GalNAcA biosynthesis, UDP-GlcNAc => UDP-GalNAcA (module M01036, partly present)
Step 1: UDP-N-acetyl-alpha-D-glucosamine => UDP-N-acetyl-2-amino-2-deoxy-D-glucuronate. UDP-N-acetyl-alpha-D-glucosamine + 2 NAD+ + H2O <=> UDP-N-acetyl-2-amino-2-deoxy-D-glucuronate + 2 NADH + 2 H+ (R00421, EC 1.1.1.136). Catalysed by UDP-N-acetyl-D-glucosamine/UDP-N-acetyl-D-galactosamine dehydrogenase: FZC33_15675; UDP-N-acetyl-D-glucosamine dehydrogenase: FZC33_20375.
Step 2: UDP-N-acetyl-2-amino-2-deoxy-D-glucuronate <=> UDP-N-acetyl-D-galactosaminuronic acid. Reaction R08706. No gene is listed for this step.
Step 3: From the substrate of step 1: UDP-N-acetyl-alpha-D-glucosamine => UDP-N-acetyl-D-galactosamine. Reaction R00418. No gene is listed for this step.
Step 4: UDP-N-acetyl-D-galactosamine => UDP-N-acetyl-D-galactosaminuronic acid. UDP-N-acetyl-D-galactosamine + 2 NAD+ + H2O <=> UDP-N-acetyl-D-galactosaminuronic acid + 2 NADH + 2 H+ (R06894, EC 1.1.1.-). Catalysed by UDP-N-acetyl-D-glucosamine/UDP-N-acetyl-D-galactosamine dehydrogenase: FZC33_15675.

Further reactions
UDP-glucose => UDP-glucuronate. UDP-glucose + H2O + 2 NAD+ <=> UDP-glucuronate + 2 NADH + 2 H+ (R00286, EC 1.1.1.22). Catalysed by UDPglucose 6-dehydrogenase: FZC33_19460.
D-Glucose 1-phosphate <=> UDP-glucose. UTP + D-Glucose 1-phosphate <=> Diphosphate + UDP-glucose (R00289, EC 2.7.7.9). Catalysed by UTP--glucose-1-phosphate uridylyltransferase: galU (FZC33_15235).
N-Acetyl-alpha-D-glucosamine 1-phosphate => UDP-N-acetyl-alpha-D-glucosamine. UTP + N-Acetyl-alpha-D-glucosamine 1-phosphate <=> Diphosphate + UDP-N-acetyl-alpha-D-glucosamine (R00416, EC 2.7.7.23). Catalysed by bifunctional UDP-N-acetylglucosamine pyrophosphorylase / glucosamine-1-phosphate N-acetyltransferase: glmU (FZC33_15710).

Other genes on the map
FZC33_33825: NAD(P)-dependent oxidoreductase [K01784; EC 5.1.3.2]
FZC33_15700: NAD-dependent epimerase/dehydratase family protein [K08679; EC 5.1.3.6]

Modules complete in this genome
dTDP-L-Rha biosynthesis, Glc-1P => dTDP-L-Rha (M00793)
GDP-L-Fuc biosynthesis, GDP-Man => GDP-L-Fuc (M01016)
